Glycerol degradation via glycerol kinase pathway in Desulfotignum phosphitoxidans DSM 13687

Class: Polyol metabolism. Proteins placed by automatic annotation (unreviewed entries).

Sub-pathway: sn-glycerol 3-phosphate from glycerol
Step 1 of 1: glycerol kinase (EC 2.7.1.30). Genes: glpK (Dpo_9c01440, S0G2D6)
  glycerol + ATP = sn-glycerol 3-phosphate + ADP + H(+) [RHEA:21644]
